Multi-process regulation > circadian clock system > transcriptional CCA1 coregulator (CSU4)
Physcomitrium patens, MapMan bin assignment (PLAZA 5.0)

Identifier: 27.1.2
Parent bin: Multi-process regulation > circadian clock system

Genes assigned to this bin (3):
- LOC112295523 (UPF0235 protein At5g63440)
- Pp3c22_11201
- Pp3c22_11190
